Threonine and Lysine Metabolism in Hamadaea tsunoensis DSM 44101
Subsystem of EMBL GEMs Hamadaea tsunoensis DSM 44101, a genome-scale metabolic model of Hamadaea tsunoensis DSM 44101. It holds 13 reactions and 22 genes.
The model file names no subsystems; reactions are grouped by the subsystem or pathway that their identifiers have in BiGG, VMH, KEGG or MetaCyc, so a group may be only a fragment of its pathway.

reaction | equation | compartment | EC | gene rule | PMID
ASPK: Aspartate kinase | L-Aspartate + ATP <=> 4-Phospho-L-aspartate + ADP | cytosol | 2.7.2.4 | WP_027341979.1 | -
ASAD: Aspartate-semialdehyde dehydrogenase | L-Aspartate 4-semialdehyde + NADP+ + Phosphate <=> 4-Phospho-L-aspartate + H+ + NADPH | cytosol | 1.2.1.11 | WP_027341980.1 or WP_027344823.1 | -
ATHRDHr: L-allo-threonine dehydrogenase | L-Allo-threonine + NADP+ <=> L-2-Amino-3-oxobutanoate + H+ + NADPH | cytosol | 1.1.1.381 | WP_027341818.1 or WP_027342925.1 | -
HSDy: Homoserine dehydrogenase (NADPH) | L-Homoserine + NADP+ <=> L-Aspartate 4-semialdehyde + H+ + NADPH | cytosol | 1.1.1.3 | WP_027343607.1 | -
DHDPS: Dihydrodipicolinate synthase | L-Aspartate 4-semialdehyde + Pyruvate => 2,3-Dihydrodipicolinate + H+ + 2 H2O | cytosol | - | WP_027343997.1 or WP_027346020.1 or WP_027346848.1 | -
DHDPRy: Dihydrodipicolinate reductase (NADPH) | 2,3-Dihydrodipicolinate + H+ + NADPH => NADP+ + 2,3,4,5-Tetrahydrodipicolinate | cytosol | 1.3.1.26 | WP_027346026.1 | -
THDPS: Tetrahydrodipicolinate succinylase | H2O + Succinyl-CoA + 2,3,4,5-Tetrahydrodipicolinate => CoA + N-Succinyl-2-L-amino-6-oxoheptanedioate | cytosol | 2.3.1.117 | WP_027343672.1 or WP_084557086.1 | -
SDPTA: Succinyldiaminopimelate transaminase | 2-Oxoglutarate + N-Succinyl-LL-2,6-diaminoheptanedioate <=> L-Glutamate + N-Succinyl-2-L-amino-6-oxoheptanedioate | cytosol | 2.6.1.17 | WP_027340956.1 or WP_084557083.1 | -
HSK: Homoserine kinase | ATP + L-Homoserine => ADP + H+ + O-Phospho-L-homoserine | cytosol | 2.7.1.39 | WP_027343613.1 | -
THRS: Threonine synthase | H2O + O-Phospho-L-homoserine => Phosphate + L-Threonine | cytosol | 4.2.3.1 | WP_027343610.1 or WP_034591218.1 | -
SDPDS: Succinyl-diaminopimelate desuccinylase | H2O + N-Succinyl-LL-2,6-diaminoheptanedioate => LL-2,6-Diaminoheptanedioate + Succinate | cytosol | 3.5.1.18 | WP_027342689.1 | -
DAPE: Diaminopimelate epimerase | LL-2,6-Diaminoheptanedioate <=> Meso-2,6-Diaminoheptanedioate | cytosol | 5.1.1.7 | WP_027345992.1 | -
DAPDC: Diaminopimelate decarboxylase | Meso-2,6-Diaminoheptanedioate + H+ => CO2 + L-Lysine | cytosol | 4.1.1.20 | WP_027342220.1 or WP_027343606.1 or WP_027344552.1 | -

Genes: WP_027341980.1, WP_027344823.1, WP_027341979.1, WP_027341818.1, WP_027342925.1, WP_027342220.1, WP_027343606.1, WP_027344552.1, WP_027345992.1, WP_027346026.1, WP_027343997.1, WP_027346020.1, WP_027346848.1, WP_027343607.1, WP_027343613.1, WP_027342689.1, WP_027340956.1, WP_084557083.1, WP_027343672.1, WP_084557086.1, WP_027343610.1, WP_034591218.1